Peptidoglycan biosynthesis in Streptomyces fodineus

Class: Cell wall biogenesis. Proteins placed by automatic annotation (unreviewed entries).

Member: D-alanine--D-alanine ligase (EC 6.3.2.4). Genes: ddl (BFF78_13235, A0A1D7Y968)
  2 D-alanine + ATP = D-alanyl-D-alanine + ADP + phosphate + H(+) [RHEA:11224]
Member: UDP-N-acetylmuramate dehydrogenase (EC 1.3.1.98). Genes: murB (BFF78_17625, A0A1D7YAI5), murB (BFF78_28870, A0A1D7YFX6)
  UDP-N-acetyl-alpha-D-muramate + NADP(+) = UDP-N-acetyl-3-O-(1-carboxyvinyl)-alpha-D-glucosamine + NADPH + H(+) [RHEA:12248]
Member: UDP-N-acetylmuramoyl-L-alanine--D-glutamate ligase (EC 6.3.2.9). Genes: murD (BFF78_30745, A0A1D7YH38)
  UDP-N-acetyl-alpha-D-muramoyl-L-alanine + D-glutamate + ATP = UDP-N-acetyl-alpha-D-muramoyl-L-alanyl-D-glutamate + ADP + phosphate + H(+) [RHEA:16429]
Member: UDP-N-acetylglucosamine 1-carboxyvinyltransferase (EC 2.5.1.7). Genes: murA (BFF78_25730, A0A1D7YEF9)
  phosphoenolpyruvate + UDP-N-acetyl-alpha-D-glucosamine = UDP-N-acetyl-3-O-(1-carboxyvinyl)-alpha-D-glucosamine + phosphate [RHEA:18681]
Member: UDP-N-acetylmuramate--L-alanine ligase (EC 6.3.2.8). Genes: murC (BFF78_10845, A0A1D7Y7K1)
  UDP-N-acetyl-alpha-D-muramate + L-alanine + ATP = UDP-N-acetyl-alpha-D-muramoyl-L-alanine + ADP + phosphate + H(+) [RHEA:23372]
Member: UDP-N-acetylmuramoyl-L-alanyl-D-glutamate--2,6-diaminopimelate ligase (EC 6.3.2.13). Genes: murE (BFF78_30730, A0A1D7YPT7)
  UDP-N-acetyl-alpha-D-muramoyl-L-alanyl-D-glutamate + meso-2,6-diaminopimelate + ATP = UDP-N-acetyl-alpha-D-muramoyl-L-alanyl-gamma-D-glutamyl-meso-2,6-diaminopimelate + ADP + phosphate + H(+) [RHEA:23676]
Member: UDP-N-acetylmuramoyl-tripeptide--D-alanyl-D-alanine ligase (EC 6.3.2.10). Genes: murF (BFF78_30735, A0A1D7YGW1)
  D-alanyl-D-alanine + UDP-N-acetyl-alpha-D-muramoyl-L-alanyl-gamma-D-glutamyl-meso-2,6-diaminopimelate + ATP = UDP-N-acetyl-alpha-D-muramoyl-L-alanyl-gamma-D-glutamyl-meso-2,6-diaminopimeloyl-D-alanyl-D-alanine + ADP + phosphate + H(+) [RHEA:28374]
Member: phospho-N-acetylmuramoyl-pentapeptide-transferase (EC 2.7.8.13). Genes: mraY (BFF78_30740, A0A1D7YHN3)
  UDP-N-acetyl-alpha-D-muramoyl-L-alanyl-gamma-D-glutamyl-meso-2,6-diaminopimeloyl-D-alanyl-D-alanine + di-trans,octa-cis-undecaprenyl phosphate = di-trans,octa-cis-undecaprenyl diphospho-N-acetyl-alpha-D-muramoyl-L-alanyl-D-glutamyl-meso-2,6-diaminopimeloyl-D-alanyl-D-alanine + UMP [RHEA:28386]
Member: undecaprenyldiphospho-muramoylpentapeptide beta-N-acetylglucosaminyltransferase (EC 2.4.1.227). Genes: murG (BFF78_30755, A0A1D7YH52)
  di-trans,octa-cis-undecaprenyl diphospho-N-acetyl-alpha-D-muramoyl-L-alanyl-D-glutamyl-meso-2,6-diaminopimeloyl-D-alanyl-D-alanine + UDP-N-acetyl-alpha-D-glucosamine = di-trans,octa-cis-undecaprenyl diphospho-[N-acetyl-alpha-D-glucosaminyl-(1->4)]-N-acetyl-alpha-D-muramoyl-L-alanyl-D-glutamyl-meso-2,6-diaminopimeloyl-D-alanyl-D-alanine + UDP + H(+) [RHEA:31227]
Member: lipid II isoglutaminyl synthase (glutamine-hydrolyzing) (EC 6.3.5.13); glutaminase (EC 3.5.1.2). Genes: gatD (BFF78_35560, A0A1D7YJG8)
  beta-D-GlcNAc-(1->4)-Mur2Ac(oyl-L-Ala-gamma-D-Glu-L-Lys-D-Ala-D-Ala)-di-trans,octa-cis-undecaprenyl diphosphate + L-glutamine + ATP + H2O = beta-D-GlcNAc-(1->4)-Mur2Ac(oyl-L-Ala-D-isoglutaminyl-L-Lys-D-Ala-D-Ala)-di-trans,octa-cis-undecaprenyl diphosphate + L-glutamate + ADP + phosphate + H(+) [RHEA:57928]
  L-glutamine + H2O = L-glutamate + NH4(+) [RHEA:15889]
Member: lipid II isoglutaminyl synthase (glutamine-hydrolyzing) (EC 6.3.5.13). Genes: murT (BFF78_35565, A0A1D7YJB6)
  beta-D-GlcNAc-(1->4)-Mur2Ac(oyl-L-Ala-gamma-D-Glu-L-Lys-D-Ala-D-Ala)-di-trans,octa-cis-undecaprenyl diphosphate + L-glutamine + ATP + H2O = beta-D-GlcNAc-(1->4)-Mur2Ac(oyl-L-Ala-D-isoglutaminyl-L-Lys-D-Ala-D-Ala)-di-trans,octa-cis-undecaprenyl diphosphate + L-glutamate + ADP + phosphate + H(+) [RHEA:57928]
  beta-D-GlcNAc-(1->4)-Mur2Ac(oyl-L-Ala-gamma-D-O-P-Glu-L-Lys-D-Ala-D-Ala)-di-trans,octa-cis-undecaprenyl diphosphate + NH4(+) = beta-D-GlcNAc-(1->4)-Mur2Ac(oyl-L-Ala-D-isoglutaminyl-L-Lys-D-Ala-D-Ala)-di-trans,octa-cis-undecaprenyl diphosphate + phosphate + H(+) [RHEA:57932]
  beta-D-GlcNAc-(1->4)-Mur2Ac(oyl-L-Ala-gamma-D-Glu-L-Lys-D-Ala-D-Ala)-di-trans,octa-cis-undecaprenyl diphosphate + ATP = beta-D-GlcNAc-(1->4)-Mur2Ac(oyl-L-Ala-gamma-D-O-P-Glu-L-Lys-D-Ala-D-Ala)-di-trans,octa-cis-undecaprenyl diphosphate + ADP [RHEA:59488]
Other members. Genes: BFF78_03495 (A0A1D7Y3U3), BFF78_07325 (A0A1D7Y5L2), BFF78_13820 (A0A1D7Y937), BFF78_17300 (A0A1D7YAC9), BFF78_30420 (A0A1D7YGY1), BFF78_35725 (A0A1D7YJJ8), BFF78_41265 (A0A1D7YML9), BFF78_13825 (A0A1D7YNC2), BFF78_16650 (A0A1D7YNE9), BFF78_24380 (A0A1D7YNW4), BFF78_16350 (A0A1D7YNY7)
